Ubiquinone and other terpenoid-quinone biosynthesis - Rodentibacter caecimuris
KEGG pathway rhey00130
Organism: Rodentibacter caecimuris (Prokaryotes > Bacteria > other Gammaproteobacteria > Rodentibacter)
Projected from a reference pathway through KEGG orthologs, so not all of it need apply to this organism.
Class: Metabolism > Metabolism of cofactors and vitamins

Ubiquinone (UQ), also called coenzyme Q, and plastoquinone (PQ) are electron carriers in oxidative phosphorylation and photosynthesis, respectively. The quinoid nucleus of ubiquinone is derived from the shikimate pathway; 4-hydroxybenzoate is directly formed from chorismate in bacteria, while it can be formed from either chorismate or tyrosine in yeast. The following biosynthesis of terpenoid moiety involves reactions of prenylation, decarboxylation, and three hydroxylations alternating with three methylations. The order of these reactions are somewhat different between bacteria and yeast. Phylloquinone (vitamin K1), menaquinone (vitamin K2), and tocopherol (vitamin E) are fat-soluble vitamins. Phylloquinone is a compound present in all photosynthetic plants serving as a cofactor for photosystem I-mediated electron transport. Menaquinone is an obligatory component of the electron-transfer pathway in bacteria.

Menaquinone biosynthesis, chorismate (+ polyprenyl-PP) => menaquinol (module M00116, partly present):
(1) Chorismate <=> Isochorismate (R01717, EC 5.4.4.2). Catalysed by menaquinone-specific isochorismate synthase: FEE42_11125.
(2) Isochorismate => 2-Succinyl-5-enolpyruvyl-6-hydroxy-3-cyclohexene-1-carboxylate. Isochorismate + 2-Oxoglutarate <=> 2-Succinyl-5-enolpyruvyl-6-hydroxy-3-cyclohexene-1-carboxylate + CO2 (R08165, EC 2.2.1.9). Catalysed by 2-succinyl-5-enolpyruvyl-6-hydroxy-3-cyclohexene-1-carboxylate synthase: FEE42_11120.
(3) 2-Succinyl-5-enolpyruvyl-6-hydroxy-3-cyclohexene-1-carboxylate => (1R,6R)-6-Hydroxy-2-succinylcyclohexa-2,4-diene-1-carboxylate. 2-Succinyl-5-enolpyruvyl-6-hydroxy-3-cyclohexene-1-carboxylate <=> (1R,6R)-6-Hydroxy-2-succinylcyclohexa-2,4-diene-1-carboxylate + Pyruvate (R08166, EC 4.2.99.20). Catalysed by 2-succinyl-6-hydroxy-2,4-cyclohexadiene-1-carboxylate synthase: menH (FEE42_11115).
(4) (1R,6R)-6-Hydroxy-2-succinylcyclohexa-2,4-diene-1-carboxylate => 2-Succinylbenzoate. 2-Succinylbenzoate + H2O <=> (1R,6R)-6-Hydroxy-2-succinylcyclohexa-2,4-diene-1-carboxylate (R04031, EC 4.2.1.113). Catalysed by o-succinylbenzoate synthase: menC (FEE42_05925).
(5) 2-Succinylbenzoate => 2-Succinylbenzoyl-CoA. ATP + 2-Succinylbenzoate + CoA <=> AMP + Diphosphate + 2-Succinylbenzoyl-CoA (R04030, EC 6.2.1.26). Catalysed by o-succinylbenzoate---CoA ligase: menE (FEE42_12555).
(6) 2-Succinylbenzoyl-CoA <=> 1,4-Dihydroxy-2-naphthoyl-CoA. 2-Succinylbenzoyl-CoA <=> 1,4-Dihydroxy-2-naphthoyl-CoA + H2O (R07263, EC 4.1.3.36). Catalysed by naphthoate synthase: menB (FEE42_05930).
(7) 1,4-Dihydroxy-2-naphthoyl-CoA => 1,4-Dihydroxy-2-naphthoate. 1,4-Dihydroxy-2-naphthoyl-CoA + H2O <=> 1,4-Dihydroxy-2-naphthoate + CoA (R07262, EC 3.1.2.28). Catalysed by 1,4-dihydroxy-2-naphthoyl-CoA hydrolase: FEE42_11990.
(8) 1,4-Dihydroxy-2-naphthoate + all-trans-Polyprenyl diphosphate => Demethylmenaquinol. all-trans-Polyprenyl diphosphate + 1,4-Dihydroxy-2-naphthoate <=> Demethylmenaquinol + Diphosphate + CO2 (R10757, EC 2.5.1.74). Catalysed by 1,4-dihydroxy-2-naphthoate polyprenyltransferase: FEE42_09740.
(9) Demethylmenaquinol => Menaquinol. Reaction R09736. No gene is listed for this step.

Further reactions:
Phylloquinone => Phylloquinol. Phylloquinone + NADH + H+ <=> Phylloquinol + NAD+ (R03816, EC 1.6.5.2). Catalysed by NAD(P)H dehydrogenase (quinone): FEE42_12605.
Menaquinone => Menaquinol. Menaquinone + H+ + NADH <=> Menaquinol + NAD+ (R02964, EC 1.6.5.2). Catalysed by NAD(P)H dehydrogenase (quinone): FEE42_12605.

Compounds on the reference map, across all species:
L-Tyrosine; 4-Hydroxybenzoate; p-Coumaroyl-CoA; Chorismate; Geranyl diphosphate; Geranylgeranyl diphosphate; Ubiquinol; Ubiquinone; trans-Cinnamate; Homogentisate; 4-Coumarate; Menaquinone; Isochorismate; 3-(4-Hydroxyphenyl)pyruvate; Phylloquinone; alpha-Tocopherol; gamma-Tocopherol; 2-Succinylbenzoate; 4-Hydroxybenzoyl-CoA; 2-Succinylbenzoyl-CoA; Phylloquinol; 1,4-Dihydroxy-2-naphthoate; (R)-3-(4-Hydroxyphenyl)lactate; 4-(beta-D-Glucosyloxy)benzoate; all-trans-Nonaprenyl diphosphate; Phytyl diphosphate; 2-Polyprenylphenol; (1R,6R)-6-Hydroxy-2-succinylcyclohexa-2,4-diene-1-carboxylate; Menaquinol; all-trans-Polyprenyl diphosphate; 4-Hydroxy-3-polyprenylbenzoate; Vitamin K1 epoxide; Spirodilactone; Geranylhydroquinone; 2-Phytyl-1,4-naphthoquinone; delta-Tocopherol; beta-Tocopherol; alpha-Tocotrienol; beta-Tocotrienol; gamma-Tocotrienol; delta-Tocotrienol; 1,4-Dihydroxy-2-naphthoyl-CoA; 2-Methyl-6-phytylquinol; 2,3-Dimethyl-5-phytylquinol; 2-Succinyl-5-enolpyruvyl-6-hydroxy-3-cyclohexene-1-carboxylate; Plastoquinol-9; Futalosine; Dehypoxanthine futalosine; Cyclic dehypoxanthine futalosine; 1,4-Dihydroxy-6-naphthoate; Shikonin; 2-Polyprenyl-6-hydroxyphenol; 2-Polyprenyl-6-methoxyphenol; 3,4-Dihydroxy-5-polyprenylbenzoate; 3-Methoxy-4-hydroxy-5-polyprenylbenzoate; 2-Polyprenyl-3-methyl-6-methoxy-1,4-benzoquinone; 2-Polyprenyl-3-methyl-5-hydroxy-6-methoxy-1,4-benzoquinone; 2-Methyl-6-solanyl-1,4-benzoquinol; Geranyl-hydroxybenzoate; 3''-Hydroxy-geranylhydroquinone; Deoxyshikonin; Dihydroechinofuran; Dihydroshikonofuran; Demethylmenaquinol; 2-Methoxy-6-all-trans-polyprenyl-1,4-benzoquinol; 5-Methoxy-2-methyl-3-(all-trans-polyprenyl)benzene-1,4-diol; 2,3-Epoxymenaquinone; 6-Geranylgeranyl-2-methylbenzene-1,4-diol; 6-Geranylgeranyl-2,3-dimethylbenzene-1,4-diol; 3-[(1-Carboxyvinyl)oxy]benzoate; 6-Amino-6-deoxyfutalosine; Demethylphylloquinol; 3-Demethylubiquinol; 2-Carboxy-1,4-naphthoquinone

Related pathways:
Oxidative phosphorylation; Phenylalanine, tyrosine and tryptophan biosynthesis; Terpenoid backbone biosynthesis
